Organism: Rattus norvegicus

Inferred computationally, by protein orthology, from the curated human pathway; names of forms and residue numbers follow that pathway's proteins.

Steps in order:

Step 1: Oligomerization of BCL10 and MALT1
Reaction: MALT1 [cytosol] + BCL10 [cytosol] + DAG:p-5Y-PKC-theta:CBM complex [plasma membrane] → DAG:p-5Y-PKC-theta:CBM oligomer [plasma membrane]
Where:
  DAG:p-5Y-PKC-theta:CBM complex = complex of p-CARMA1 oligomer:BCL10:MALT1 (CBM complex), p-5Y-PKC-theta:DAG
  p-CARMA1 oligomer:BCL10:MALT1 (CBM complex) = complex of p-CARMA1 oligomer, BCL10:MALT1
  BCL10:MALT1 = complex of MALT1, BCL10
  p-5Y-PKC-theta:DAG = complex of p-Y90,T219,T538,S676,S695-PRKCQ (Prkcq), DAGs
  p-Y90,T219,T538,S676,S695-PRKCQ (Prkcq): with O4'-phospho-L-tyrosine at 90, O-phospho-L-threonine at 219, O-phospho-L-threonine at 538, O-phospho-L-serine at 676, O-phospho-L-serine at 695
  DAGs = diglyceride
  DAG:p-5Y-PKC-theta:CBM oligomer = complex of CBM oligomer, p-5Y-PKC-theta:DAG
  CBM oligomer = complex of MALT1 oligomer, BCL10 oligomer, p-CARMA1 oligomer
References, PMID: 21966355, 16831874
Followed by: step 2

Step 2: Recruitment of TRAF6 to CBM complex by binding to MALT1
Reaction: DAG:p-5Y-PKC-theta:CBM oligomer [plasma membrane] + TRAF6 [cytosol] → DAG:p-5Y-PKC-theta:CBM oligomer:TRAF6 [plasma membrane]
Where:
  DAG:p-5Y-PKC-theta:CBM oligomer:TRAF6 = complex of CBM oligomer:TRAF6, p-5Y-PKC-theta:DAG
  CBM oligomer:TRAF6 = complex of p-CARMA1 oligomer, BCL10 oligomer:MALT1 oligomer:TRAF6
  BCL10 oligomer:MALT1 oligomer:TRAF6 = complex of BCL10 oligomer, MALT1oligomer:TRAF6
  MALT1oligomer:TRAF6 = complex of MALT1 oligomer, TRAF6
References, PMID: 17287209, 18772140, 17948050
Followed by: step 3

Step 3: Oligomerization of TRAF6
Reaction: TRAF6 [cytosol] + DAG:p-5Y-PKC-theta:CBM oligomer:TRAF6 [plasma membrane] → DAG:p-5Y-PKC-theta:CBM oligomer:TRAF6 oligomer [plasma membrane]
Where:
  DAG:p-5Y-PKC-theta:CBM oligomer:TRAF6 oligomer = complex of CBM oligomer:TRAF6 oligomer, p-5Y-PKC-theta:DAG
  CBM oligomer:TRAF6 oligomer = complex of MALT1 oligomer, BCL10 oligomer, p-CARMA1 oligomer, TRAF6 oligomer
References, PMID: 15125833
Followed by: step 4

Step 4: Auto-ubiquitination of TRAF6
Reaction: DAG:p-5Y-PKC-theta:CBM oligomer:TRAF6 oligomer [plasma membrane] + ATP [cytosol] + K63polyUb [cytosol] + UBE2N:UBE2V1 [cytosol] → PPi [cytosol] + DAG:p-5Y-PKC-theta:CBM oligomer:oligo-K63-poly Ub-TRAF6 [plasma membrane] + AMP [cytosol] + UBE2N:UBE2V1 [cytosol]
Catalysed by: DAG:p-5Y-PKC-theta:CBM oligomer:TRAF6 oligomer [plasma membrane], ubiquitin-protein transferase activity (active unit: TRAF6) (EC 6.3.2.19)
Where:
  UBE2N:UBE2V1 = complex of A0A8I6AT35, UBE2N
  DAG:p-5Y-PKC-theta:CBM oligomer:oligo-K63-poly Ub-TRAF6 = complex of CBM oligomer:oligo-K63-poly Ub-TRAF6 oligomer, p-5Y-PKC-theta:DAG
  CBM oligomer:oligo-K63-poly Ub-TRAF6 oligomer = complex of MALT1 oligomer, BCL10 oligomer, p-CARMA1 oligomer, K63polyUb-TRAF6
  K63polyUb-TRAF6: with ubiquitinylated lysine at 124
References, PMID: 17135271
Followed by: step 5
Leads on, in another pathway, to: TRIKA2 binds K63polyUb-TRAF6 oligomer

Step 5: Recruitment of TAK1 kinase complex to oligo-K63-pUb-TRAF6
Reaction: DAG:p-5Y-PKC-theta:CBM oligomer:oligo-K63-poly Ub-TRAF6 [plasma membrane] + TAK1 complex [cytosol] → DAG:p-5Y-PKC-theta:CBM oligomer:oligo-K63-poly Ub-TRAF6:TAK1:TAB1:TAB2/3 [plasma membrane]
Where:
  TAK1 complex = complex of TAB2,TAB3, MAP3K7, TAB1
  TAB2,TAB3 = any of TAB2, TAB3
  DAG:p-5Y-PKC-theta:CBM oligomer:oligo-K63-poly Ub-TRAF6:TAK1:TAB1:TAB2/3 = complex of DAG:p-5Y-PKC-theta:CBM oligomer:oligo-K63-poly Ub-TRAF6, TAK1 complex
References, PMID: 17158449, 10882101, 15327770, 19955178
Followed by: step 6

Step 6: Activation of TAK1 complex bound to pUb-TRAF6
Reaction: 2 ATP [cytosol] + DAG:p-5Y-PKC-theta:CBM oligomer:oligo-K63-poly Ub-TRAF6:TAK1:TAB1:TAB2/3 [plasma membrane] → DAG:p-5Y-PKC-theta:CBM oligomer:oligo-K63-poly Ub-TRAF6:TAK1:TAB1:TAB2/3 [plasma membrane] + 2 ADP [cytosol]
Catalysed by: DAG:p-5Y-PKC-theta:CBM oligomer:oligo-K63-poly Ub-TRAF6:TAK1:TAB1:TAB2/3 [plasma membrane], protein serine/threonine kinase activity (active unit: MAP3K7) (EC 2.7.11.-)
References, PMID: 16186825, 19675569, 14633987, 17496917, 15327770, 10702308, 10838074
Followed by: step 7

Step 7: Phosphorylation of IKK-beta by TAK1
Reaction: 2 ATP + CHUK:IKBKB:IKBKG → CHUK:p-S177,S181-IKBKB:IKBKG + 2 ADP
Location: cytosol
Catalysed by: DAG:p-5Y-PKC-theta:CBM oligomer:oligo-K63-poly Ub-TRAF6:TAK1:TAB1:TAB2/3 [plasma membrane], protein serine/threonine kinase activity (active unit: p-T184,T187-MAP3K7 (Map3k7)) (EC 2.7.11.-)
Where:
  CHUK:IKBKB:IKBKG = complex of IKBKB, CHUK, IKBKG
  CHUK:p-S177,S181-IKBKB:IKBKG = complex of CHUK, p-S177,S181-IKBKB (Ikbkb), IKBKG
  p-S177,S181-IKBKB (Ikbkb): with O-phospho-L-serine at 177, O-phospho-L-serine at 181
References, PMID: 11325957, 17047224, 11460167, 20300203, 14514672
Followed by: step 8

Step 8: Ubiquitination of NEMO by TRAF6
Reaction: CHUK:p-S177,S181-IKBKB:IKBKG + K63polyUb + UBE2N:UBE2V1 → UBE2N:UBE2V1 + CHUK:p-S177,S181-IKBKB:pUb-IKBKG
Location: cytosol
Catalysed by: Ub-TRAF6 trimer bound to CBM complex [plasma membrane], ubiquitin-protein transferase activity (active unit: K63polyUb-TRAF6) (EC 6.3.2.19)
Where:
  CHUK:p-S177,S181-IKBKB:pUb-IKBKG = complex of K63polyUb-IKBKG (Ikbkg), CHUK, p-S177,S181-IKBKB (Ikbkb)
  K63polyUb-IKBKG (Ikbkg): with ubiquitinylated lysine at 321, ubiquitinylated lysine at 325, ubiquitinylated lysine at 326, ubiquitinylated lysine
  Ub-TRAF6 trimer bound to CBM complex = complex of 3 K63polyUb-TRAF6, MALT1 trimer bound to Bcl10 and CARMA1 trimer
  MALT1 trimer bound to Bcl10 and CARMA1 trimer = complex of MALT1 trimer, Bcl10 trimer bound to CARMA1 trimer
  MALT1 trimer = complex of 3 MALT1
  Bcl10 trimer bound to CARMA1 trimer = complex of 3 phospho-Bcl10, CARMA1 trimer
  phospho-Bcl10: with phosphorylated residue
  CARMA1 trimer = complex of 3 p-S552-CARD11 homologue A0A8I6AA96, PDK1:PIP2,PIP3
  p-S552-CARD11 homologue A0A8I6AA96: with O-phospho-L-serine at 559
  PDK1:PIP2,PIP3 = complex of PIP3, PI(3,4)P2, PDPK1
  PIP3, PI(3,4)P2 = any of PIP3, PI(3,4)P2
  PIP3 = 1-phosphatidyl-1D-myo-inositol 3,4,5-trisphosphate(7-)
  PI(3,4)P2 = 1-phosphatidyl-1D-myo-inositol 3,4-bisphosphate
References, PMID: 17047224, 19136968, 17728323
Follows, from another pathway: Activation of IKK complex; K63polyUb-p-3T,1S-TAK1 phosphorylates IKK-beta
Followed by: step 9

Step 9: p-S177,S181-IKKB:IKKA:pUb-NEMO phosphorylates IkB-alpha:NF-kB
Reaction: 2 ATP + IkB(alpha):NF-kB complex → p-S32,36-IkB-alpha:NF-kB complex + 2 ADP
Location: cytosol
Catalysed by: CHUK:p-S177,S181-IKBKB:pUb-IKBKG, protein serine/threonine kinase activity (active unit: p-S177,S181-IKBKB (Ikbkb)) (EC 2.7.11.-)
Where:
  IkB(alpha):NF-kB complex = complex of NFKBIA, NFKB1(1-433):RELA
  NFKB1(1-433):RELA = complex of RELA, NFKB1(1-433)
  p-S32,36-IkB-alpha:NF-kB complex = complex of phospho-Nfkbia {O-phospho-L-serine at 32, O-phospho-L-serine at 36}, NFKB1(1-433):RELA
References, PMID: 10837071, 15371334, 9252186, 8601309, 17363905, 15145317
Followed by: step 10
Leads on, in another pathway, to: NF-kB migrates to the nucleus and turns on transcription

Step 10: beta-TRCP ubiquitinates IkB-alpha in p-S32,33-IkB-alpha:NF-kB complex
Reaction: p-S32,36-IkB-alpha:NF-kB complex + 4 K48-Ub + UBE2D2,UBE2D1,(CDC34) + SCF-beta-TRCP → K48PolyUb-K21,22-p-S32,36-IkBA:NF-kB complex + UBE2D2,UBE2D1,(CDC34) + SCF-beta-TRCP
Location: cytosol
Catalysed by: SCF-beta-TRCP, ubiquitin-protein transferase activity (EC 6.3.2.19)
Where:
  K48-Ub = any of Ub-48-RPS27A(1-76) (Uba52), Ub-48-UBA52(1-76) (Ubc), Ub-48-UBB(1-76), Ub-48-UBC(1-76) (Rps27a)
  Ub-48-RPS27A(1-76) (Uba52): with ubiquitinylated lysine at 48
  Ub-48-UBA52(1-76) (Ubc): with ubiquitinylated lysine at 48
  Ub-48-UBB(1-76): with ubiquitinylated lysine at 48
  Ub-48-UBC(1-76) (Rps27a): with ubiquitinylated lysine at 48
  UBE2D2,UBE2D1,(CDC34) = any of UBE2D2, UBE2D1, CDC34
  SCF-beta-TRCP = complex of SKP1, CUL1, beta-TrCP
  beta-TrCP = any of BTRC, FBXW11
  K48PolyUb-K21,22-p-S32,36-IkBA:NF-kB complex = complex of phospho-Nfkbia {O-phospho-L-serine at 32, O-phospho-L-serine at 36, ubiquitinylated lysine at 21, ubiquitinylated lysine at 22}, NFKB1(1-433):RELA
References, PMID: 8550590, 10918611, 7479976, 8649784, 7479848, 14514672, 9990853, 20347421
Followed by: step 11

Step 11: 26S proteasome processes K48PolyUb-K21,22-p-S32,36-IkBA:NF-kB complex to form NF-kB complex
Reaction: K48PolyUb-K21,22-p-S32,36-IkBA:NF-kB complex → NFKB1(1-433):RELA
Location: cytosol
Catalysed by: 26S proteasome, endopeptidase activity
Where:
  26S proteasome = complex of 20S core particle, 19S regulatory particle
  20S core particle = complex of 2 20S CP outer ring, 2 20S CP inner ring
  20S CP outer ring = complex of PSMA2, PSMA4, PSMA3, PSMA5, PSMA7, PSMA6, PSMA1
  20S CP inner ring = complex of PSMB2, PSMB4, PSMB1, Homologues of PSMB6, PSMB3, PSMB5, PSMB7
  Homologues of PSMB6 = any of Psmb6l1(35-239), PSMB6
  19S regulatory particle = complex of 19S RP base, 19S RP lid
  19S RP base = complex of PSMC2:PSMC1:PSMD2, ADRM1, PSMC4:PSMC5, PSMC3:PSMC6, PSMD1
  PSMC2:PSMC1:PSMD2 = complex of PSMC2:PSMC1, PSMD2
  PSMC2:PSMC1 = complex of PSMC1, PSMC2
  PSMC4:PSMC5 = complex of PSMC5, PSMC4
  PSMC3:PSMC6 = complex of PSMC3, Ghost homologue of PSMC6
  19S RP lid = complex of PSMD8, 19S RP lid particle 2
  19S RP lid particle 2 = complex of 19S RP Lid Module 1, 19S RP lid particle 3
  19S RP Lid Module 1 = complex of PSMD11, PSMD7:PSMD12:PSMD13:PSMD14
  PSMD7:PSMD12:PSMD13:PSMD14 = complex of PSMD12, PSMD13, Q4V8E2, PSMD7
  19S RP lid particle 3 = complex of A0A8I5ZNE7, Ghost homologue of SEM1, PSMD6
References, PMID: 27203180, 9362451, 9990853, 24854014
Follows, from another pathway: SCF-beta-TRCP ubiquitinates p-7S-p100:RELB in active NIK:p-176,S180-IKKA dimer:p-7S-p100:SCF-beta-TRCP
Followed by: step 12

Step 12: Released NF-kB complex is transported to the nucleus
Reaction: NFKB1(1-433):RELA [cytosol] → NFKB1(1-433):RELA [nucleoplasm]
References, PMID: 17072321

Step 13: Translocation of PKC theta to plasma membrane
Reaction: PRKCQ [cytosol] + DAGs [plasma membrane] → PKC-theta (open): DAG [plasma membrane]
Where:
  PKC-theta (open): DAG = complex of PRKCQ, DAGs
References, PMID: 12473184, 17548359, 11358993, 16978534
Follows, from another pathway: Translocation of PDK1 to Plasma membrane; Hydrolysis of PIP2 by PLCG
Followed by: step 14
Leads on, in another pathway, to: Change of PKC theta conformation

Step 14: Phosphorylation of PKC-theta
Reaction: ATP [cytosol] + PKC-theta (open): DAG [plasma membrane] → p-Y90-PKC-theta:DAG [plasma membrane] + ADP [cytosol]
Catalysed by: Allergen:p-LYN:p-FCERI:IgE aggregate [plasma membrane], protein tyrosine kinase activity (active unit: p-Y397-LYN (Lyn)) (EC 2.7.10.2)
Where:
  p-Y90-PKC-theta:DAG = complex of DAGs, p-Y90-PRKCQ (Prkcq)
  p-Y90-PRKCQ (Prkcq): with O4'-phospho-L-tyrosine at 90
  Allergen:p-LYN:p-FCERI:IgE aggregate = complex of Allergen, p-LYN:p-FCERI:IgE aggregate
  p-LYN:p-FCERI:IgE aggregate = complex of IgE, p-Y397-LYN (Lyn), p-FCERI aggregate
  IgE = complex of IgE Heavy Chain, Ig Antibody Light Chain
  IgE Heavy Chain = complex of ENSRNOG00000070986, Ig Heavy Chain V Region
  Ig Heavy Chain V Region = any of Homologues of IgH heavy chain V-III region VH26 precursor, Homologues of Ig heavy chain V-I region EU, Homologues of IGHV1-2, M0RBD5, Homologues of Ig heavy chain V-II region NEWM, Homologues of Ig heavy chain V-II region OU, Homologues of Ig heavy chain V-III region BRO, Homologues of Ig heavy chain V-III region DOB, Homologues of Ig heavy chain V-II region ARH-77
  Homologues of IgH heavy chain V-III region VH26 precursor = any of ENSRNOG00000063707 homologue A0A8I5Y662, ENSRNOG00000064481 homologue A0A8I5Y9S1, ENSRNOG00000067603 homologue A0A8I6A6C3, ENSRNOG00000062915 homologue A0A8I6A938, IgH  heavy chain V-III region VH26 precursor homologue A0A8I6AD89, IgH  heavy chain V-III region VH26 precursor homologue A0A8I6AEB7, ENSRNOG00000063148 homologue A0A8I6AEV5, ENSRNOG00000066971 homologue A0A8I6AH36, ENSRNOG00000062682 homologue A0A8I6AKK2, IgH  heavy chain V-III region VH26 precursor homologue A0A8I6AM09, IgH  heavy chain V-III region VH26 precursor homologue A0A8I6AP25, ENSRNOG00000062976 homologue F1LYU3
  Homologues of Ig heavy chain V-I region EU = any of A0A8I5Y4D3, A0A8I5Y817, A0A8I5Y846, A0A8I5YB87, Ighl12, ENSRNOG00000064886 (Ighl12), ENSRNOG00000063549 (Ighv-ps3), A0A8I6A6W7, ENSRNOG00000062685, ENSRNOG00000062820, A0A8I6ADW6, ENSRNOG00000070415, A0A8I6AHX6, A0A8I6AI27, A0A8I6AIU4, A0A8I6AJQ0, ENSRNOG00000063713 homologue A0A8I6AKH5, A0A8I6ANR9, ENSRNOG00000064490 (LOC120093169), A0A8I6AUX9, A0A8I6G2R9, A0A8I6GB19, A0A8I6GB78, A0A8I6GB90, D3ZC54, D3ZCD6, D3ZWD9, F1LYM5, M0R692, M0RE02
  Homologues of IGHV1-2 = any of IGHV1-2, Ighl12, IGHV1-2 (Ighl12), IGHV1-2 (Ighv-ps3), IGHV1-2 (ENSRNOG00000062685), IGHV1-2 (ENSRNOG00000062820), IGHV1-2 (ENSRNOG00000070415), IGHV1-2 (LOC120093169), IGHV1-2 homologue D3ZC54, IGHV1-2 homologue D3ZCD6, IGHV1-2 homologue D3ZWD9, IGHV1-2 homologue F1LYM5, IGHV1-2 homologue M0R692, IGHV1-2 homologue M0RE02
  Homologues of Ig heavy chain V-II region NEWM = any of ENSRNOG00000069940, ENSRNOG00000063341, AABR07065781.1, AABR07065812.2
  Homologues of Ig heavy chain V-II region OU = any of AABR07065813.1, A0A0G2K980, ENSRNOG00000066926, ENSRNOG00000065191 (Ighl4), ENSRNOG00000065690, ENSRNOG00000067643, ENSRNOG00000070832 homologue A0A8I6GE36, D3ZMY4, M0RBD5
  Homologues of Ig heavy chain V-III region BRO = any of ENSRNOG00000063707 homologue A0A8I5Y662, ENSRNOG00000064481 homologue A0A8I5Y9S1, ENSRNOG00000067603 homologue A0A8I6A6C3, ENSRNOG00000062915 homologue A0A8I6A938, A0A8I6AD89, A0A8I6AEB7, ENSRNOG00000063148 homologue A0A8I6AEV5, ENSRNOG00000066971 homologue A0A8I6AH36, ENSRNOG00000062682 homologue A0A8I6AKK2, A0A8I6AM09, A0A8I6AP25, ENSRNOG00000062976 homologue F1LYU3
  Homologues of Ig heavy chain V-III region DOB = any of A0A8I6A583, A0A8I6A8M8, A0A8I6ALW9, ENSRNOG00000067897 homologue A0A8I6GIW0, ENSRNOG00000065283 homologue M0R7Q2, M0RCL7
  Homologues of Ig heavy chain V-II region ARH-77 = any of ENSRNOG00000069940, ENSRNOG00000063341, AABR07065781.1, AABR07065812.2
  Ig Antibody Light Chain = any of Immunoglobulin Kappa Light Chain, Immunoglobulin Lambda Light Chain
  Immunoglobulin Kappa Light Chain = complex of Ig Kappa Light Chain V Region, Homologues of IGKC
  Ig Kappa Light Chain V Region = any of IGKV4-1(21-?) homologue A0A8I6G8Z3, ENSRNOG00000070159, Homologues of IGKVA18(21-?), ENSRNOG00000064041, Homologues of Ig kappa chain V-I region AG, Homologues of Ig kappa chain V-I region BAN, A0A8I5ZQ09, Ig kappa chain V-I region Daudi homologue A0A8I5ZQ09, ENSRNOG00000064085, Ig kappa chain V-II region RPMI 6410 homologue A0A8I6AJ98, Igkvl13, Homologues of IGHV1-2, Homologues of IGKV2D-30
  Homologues of IGKVA18(21-?) = any of ENSRNOG00000066406 homologue A0A8I6AI41, ENSRNOG00000070812 homologue A0A8I6GHG7
  Homologues of Ig kappa chain V-I region AG = any of ENSRNOG00000069193 homologue A0A8I5ZN60, A0A8I6AA60
  Homologues of Ig kappa chain V-I region BAN = any of ENSRNOG00000066904 homologue A0A8I5Y735, A0A8I5Y7P7, A0A8I5ZMM5, ENSRNOG00000069193 homologue A0A8I5ZN60, A0A8I5ZNF0, A0A8I6A2E5, A0A8I6AA60, A0A8I6ACJ3, A0A8I6AFL1, ENSRNOG00000066072 (LOC108349283), A0A8I6AHX0, A0A8I6ANN1, ENSRNOG00000070810, D3ZPL2
  Homologues of IGKV2D-30 = any of A0A0G2JY98, A0A0G2K9Z5, A0A8I5Y9R1, A0A8I5ZTK7, ENSRNOG00000070192, ENSRNOG00000068499, ENSRNOG00000067679, A0A8I6AJ98, IGKV2D-30, ENSRNOG00000065564 homologue D3ZE08, IGKV2D-30 homologue F1LYF1, ENSRNOG00000066431 homologue M0RDZ5
  Homologues of IGKC = any of Iglc1(1-107), Igll1(1-107)
  Immunoglobulin Lambda Light Chain = complex of Ig Lambda Light Chain V Region, Homologues of IGLC1
  Ig Lambda Light Chain V Region = any of Homologues of Ig lambda chain V-IV region Bau, A0A8I6G5H1, A0A8I6A9W1
  Homologues of Ig lambda chain V-IV region Bau = any of AABR07034736.1 homologue A0A0G2JZS9, A0A8I5ZWR1, A0A8I6AAX0, A0A8I6B265, A0A8I6G5H1
  Homologues of IGLC1 = any of IGLC1, Igll1(1-106)
  p-Y397-LYN (Lyn): with O4'-phospho-L-tyrosine at 397
References, PMID: 12473184, 16978534
Followed by: step 15

Step 15: Autophosphorylation of PKC-theta
Reaction: p-Y90-PKC-theta:DAG [plasma membrane] + 4 ATP [cytosol] → p-5Y-PKC-theta:DAG [plasma membrane] + 4 ADP [cytosol]
References, PMID: 11772397, 22798961, 16252004
Followed by: step 16

Step 16: Phosphorylation of CARMA1 by PKC-theta
Reaction: A0A8I6AA96 [plasma membrane] + 2 ATP [cytosol] + p-5Y-PKC-theta:DAG [plasma membrane] → DAG:p-5Y-PKC-theta:p-S559,S652-CARMA1 [plasma membrane] + 2 ADP [cytosol]
Catalysed by: p-5Y-PKC-theta:DAG [plasma membrane], diacylglycerol-dependent, calcium-independent serine/threonine kinase activity (active unit: p-Y90,T219,T538,S676,S695-PRKCQ (Prkcq)) (EC 2.7.11.13)
Where:
  DAG:p-5Y-PKC-theta:p-S559,S652-CARMA1 = complex of p-5Y-PKC-theta:DAG, p-S559,S652-CARD11 homologue A0A8I6AA96
  p-S559,S652-CARD11 homologue A0A8I6AA96: with O-phospho-L-serine at 559, O-phospho-L-serine at 652
References, PMID: 16356856, 16356853, 20685844
Followed by: step 17

Step 17: Oligomerization of p-CARMA1
Reaction: DAG:p-5Y-PKC-theta:p-S559,S652-CARMA1 [plasma membrane] + p-S559,S652-CARD11 homologue A0A8I6AA96 [cytosol] → DAG:p-5Y-PKC-theta:p-S552,S645-CARMA1 oligomer [plasma membrane]
Where:
  DAG:p-5Y-PKC-theta:p-S552,S645-CARMA1 oligomer = complex of p-5Y-PKC-theta:DAG, p-CARMA1 oligomer
References, PMID: 17428801

Genes (165): A0A0G2JY98, A0A0G2JZS9, A0A0G2K980, A0A0G2K9Z5, A0A8I5Y4D3, A0A8I5Y662, A0A8I5Y735, A0A8I5Y7P7, A0A8I5Y817, A0A8I5Y846, A0A8I5Y9R1, A0A8I5Y9S1, A0A8I5YB87, A0A8I5ZMM5, A0A8I5ZN60, A0A8I5ZNE7, A0A8I5ZNF0, A0A8I5ZQ09, A0A8I5ZTK7, A0A8I5ZWR1, A0A8I6A2E5, A0A8I6A583, A0A8I6A6C3, A0A8I6A6W7, A0A8I6A8M8, A0A8I6A938, A0A8I6A9W1, A0A8I6AA60, A0A8I6AA96, A0A8I6AAX0, A0A8I6ACJ3, A0A8I6AD89, A0A8I6ADW6, A0A8I6AEB7, A0A8I6AEV5, A0A8I6AFL1, A0A8I6AH36, A0A8I6AHX0, A0A8I6AHX6, A0A8I6AI27, A0A8I6AI41, A0A8I6AIU4, A0A8I6AJ98, A0A8I6AJF8, A0A8I6AJQ0, A0A8I6AKH5, A0A8I6AKK2, A0A8I6ALW9, A0A8I6AM09, A0A8I6ANN1, A0A8I6ANR9, A0A8I6AP25, A0A8I6AT35, A0A8I6AUX9, A0A8I6B265, A0A8I6G2R9, A0A8I6G5H1, A0A8I6G8Z3, A0A8I6GB19, A0A8I6GB78, A0A8I6GB90, A0A8I6GC23, A0A8I6GE36, A0A8I6GHG7, A0A8I6GIW0, AABR07065781.1, AABR07065812.2, AABR07065813.1, Adrm1, Bcl10, Btrc, Cdc34, Chuk, Cul1, D3ZC54, D3ZCD6, D3ZE08, D3ZMY4, D3ZPL2, D3ZWD9, ENSRNOG00000062685, ENSRNOG00000062820, ENSRNOG00000063341, ENSRNOG00000064041, ENSRNOG00000064085, ENSRNOG00000065690, ENSRNOG00000066926, ENSRNOG00000067643, ENSRNOG00000067679, ENSRNOG00000068499, ENSRNOG00000069940, ENSRNOG00000070159, ENSRNOG00000070192, ENSRNOG00000070415, ENSRNOG00000070810, ENSRNOG00000070986, F1LYF1, F1LYM5, F1LYU3, Fbxw11, Ighl12, Ighl4, Ighv-ps3, Igkvl13, Iglc1, Igll1, Ikbkb, Ikbkg, LOC108349283, LOC120093169, Lyn, M0R692, M0R7Q2, M0RBD5, M0RCL7, M0RDZ5, M0RE02, Malt1, Map3k7, Nfkb1, Nfkbia, Pdpk1, Prkcq, Psma1, Psma2, Psma3, Psma4, Psma5, Psma6, Psma7, Psmb1, Psmb2, Psmb3, Psmb4, Psmb5, Psmb6, Psmb6l1, Psmb7, Psmc1, Psmc2, Psmc3, Psmc4, Psmc5, Psmd1, Psmd11, Psmd12, Psmd13, Psmd2, Psmd6, Psmd7, Psmd8, Q4V8E2, Rela, Rps27a, Skp1, Tab1, Tab2, Tab3, Traf6, Uba52, Ubb, Ubc, Ube2d1, Ube2d2, Ube2n

These steps make up the pathway: FCERI mediated NF-kB activation
Reactome R-RNO-2871837

Parent pathway: Fc epsilon receptor (FCERI) signaling

References, PMID: 16432253, 17182539, 17336609